One subsystem of Gut microbiome atlas model msp_0456, a genome-scale metabolic model of unclassified Gemmiger (metagenomic species pangenome msp_0456): 16 reactions.
The model file names no subsystems; reactions are grouped by the subsystem or pathway that their identifiers have in BiGG, VMH, KEGG or MetaCyc, so a group may be only a fragment of its pathway.

1. ATP:D-ribose 5-phosphotransferase, EC 2.7.1.15
   ATP + D-Ribose → ADP + ribose-5-phosphate  (cytosol)

2. ATP:D-ribose-5-phosphate pyrophosphotransferase, EC 2.7.6.1
   ATP + ribose-5-phosphate → AMP + PRPP  (cytosol)

3. D-Ribose-5-phosphate ketol-isomerase, EC 5.3.1.6
   ribose-5-phosphate ⇌ D-Ribulose5-phosphate  (cytosol)

4. D-Ribulose-5-phosphate 3-epimerase, EC 5.1.3.1
   D-Ribulose5-phosphate ⇌ D-Xylulose5-phosphate  (cytosol)

5. D-Xylulose 5-phosphate D-glyceraldehyde-3-phosphate-lyase, EC 4.1.2.9
   Phosphate + H+ + D-Xylulose5-phosphate → H2O + Glyceraldehyde3-phosphate + Acetylphosphate  (cytosol)

6. 2-Deoxy-D-ribose-5-phosphate acetaldehyde-lyase, EC 4.1.2.4
   deoxyribose-5-phosphate ⇌ Acetaldehyde + Glyceraldehyde3-phosphate  (cytosol)

7. Sedoheptulose-7-phosphate:D-glyceraldehyde-3-phosphate, EC 2.2.1.1
   Glyceraldehyde3-phosphate + Sedoheptulose7-phosphate → ribose-5-phosphate + D-Xylulose5-phosphate  (cytosol)

8. D-Ribose 1,5-phosphomutase, EC 5.4.2.2, 5.4.2.7
   Ribose 1-phosphate ⇌ ribose-5-phosphate  (cytosol)

9. Sedoheptulose-7-phosphate:D-glyceraldehyde-3-phosphate, EC 2.2.1.2
   Glyceraldehyde3-phosphate + Sedoheptulose7-phosphate ⇌ D-fructose-6-phosphate + D-Erythrose4-phosphate  (cytosol)

10. 2-dehydro-3-deoxy-D-gluconate-6-phosphate, EC 4.1.2.14
   2-Keto-3-deoxy-6-phosphogluconate ⇌ Pyruvate + Glyceraldehyde3-phosphate  (cytosol)

11. D-arabino-3-Hexulose 6-phosphate formaldehyde-lyase, EC 4.1.2.-
   Formaldehyde + D-Ribulose5-phosphate → D-arabino-6-Phospho-hex-3-ulose  (cytosol)

12. ATP:2-dehydro-3-deoxy-D-gluconate 6-phosphotransferase, EC 2.7.1.45
   ATP + 2-keto-3-deoxygluconate → ADP + 2-Keto-3-deoxy-6-phosphogluconate  (cytosol)

13. D-gluconate:NADP+ oxidoreductase, EC 1.1.1.215
   NADPH + H+ + 2-Dehydro-D-gluconate → NADP + GLCN  (cytosol)

14. 2-Deoxy-D-ribose 1-phosphate 1,5-phosphomutase, EC 5.4.2.7
   deoxyribose-1-phosphate ⇌ deoxyribose-5-phosphate  (cytosol)

15. Deoxyribokinase, EC 2.7.1.15
   ADP + deoxyribose-5-phosphate ⇌ ATP + Thyminose  (cytosol)

16. glycerate kinase, EC 2.7.1.31
   ATP + Glycerate → ADP + 2-Phospho-D-glycerate  (cytosol)

Subsystem: Pentose phosphate pathway